Organism: Solanum lycopersicum
Source: MapMan bin assignment (PLAZA 5.0)

Genes assigned to this bin (1):
- LOC101250547 (nucleolar protein 56)

MapMan bin: Protein biosynthesis > ribosome biogenesis > rRNA biosynthesis > post-transcriptional rRNA modification > methylation > C/D small nucleolar ribonucleoprotein (snoRNP) rRNA methylation complex > snoRNP scaffold component Nop56
Identifier: 17.1.1.2.1.5.2
Parent bin: Protein biosynthesis > ribosome biogenesis > rRNA biosynthesis > post-transcriptional rRNA modification > methylation > C/D small nucleolar ribonucleoprotein (snoRNP) rRNA methylation complex
